Organism: Streptomyces triticagri. Proteins placed by automatic annotation (unreviewed entries).

Sub-pathway: N(2)-acetyl-L-ornithine from L-glutamate
Step 1 of 4: amino-acid N-acetyltransferase (EC 2.3.1.1); glutamate N-acetyltransferase (EC 2.3.1.35). Genes: argJ (DY218_16795, A0A372M5G4), argJ (DY218_00620, A0A372MCF8)
  L-glutamate + acetyl-CoA = N-acetyl-L-glutamate + CoA + H(+) [RHEA:24292]
  N(2)-acetyl-L-ornithine + L-glutamate = N-acetyl-L-glutamate + L-ornithine [RHEA:15349]
Step 2 of 4: acetylglutamate kinase (EC 2.7.2.8). Genes: argB (DY218_00615, A0A372ME21)
  N-acetyl-L-glutamate + ATP = N-acetyl-L-glutamyl 5-phosphate + ADP [RHEA:14629]
Step 3 of 4: N-acetyl-gamma-glutamyl-phosphate reductase (EC 1.2.1.38). Genes: argC (DY218_27910, A0A372LZG1), argC (DY218_00625, A0A372MDP2)
  N-acetyl-L-glutamate 5-semialdehyde + phosphate + NADP(+) = N-acetyl-L-glutamyl 5-phosphate + NADPH + H(+) [RHEA:21588]
Step 4 of 4: acetylornithine transaminase (EC 2.6.1.11). Genes: argD (DY218_00610, A0A372MCA5)
  N(2)-acetyl-L-ornithine + 2-oxoglutarate = N-acetyl-L-glutamate 5-semialdehyde + L-glutamate [RHEA:18049]

Sub-pathway: carbamoyl phosphate from bicarbonate
Step 1 of 1: carbamoyl-phosphate synthase (glutamine-hydrolyzing) (EC 6.3.5.5). Genes: carA (DY218_23785, A0A372LZZ6)
  hydrogencarbonate + L-glutamine + 2 ATP + H2O = carbamoyl phosphate + L-glutamate + 2 ADP + phosphate + 2 H(+) [RHEA:18633]
  L-glutamine + H2O = L-glutamate + NH4(+) [RHEA:15889]
Step 1 of 1: carbamoyl-phosphate synthase (glutamine-hydrolyzing) (EC 6.3.5.5); carbamoyl-phosphate synthase (ammonia) (EC 6.3.4.16). Genes: carB (DY218_23780, A0A372M1S6)
  hydrogencarbonate + L-glutamine + 2 ATP + H2O = carbamoyl phosphate + L-glutamate + 2 ADP + phosphate + 2 H(+) [RHEA:18633]
  hydrogencarbonate + NH4(+) + 2 ATP = carbamoyl phosphate + 2 ADP + phosphate + 2 H(+) [RHEA:18029]

Sub-pathway: L-arginine from L-ornithine and carbamoyl phosphate
Step 2 of 3: argininosuccinate synthase (EC 6.3.4.5). Genes: argG (DY218_32430, A0A372LWB0)
  L-citrulline + L-aspartate + ATP = 2-(N(omega)-L-arginino)succinate + AMP + diphosphate + H(+) [RHEA:10932]
Step 3 of 3: argininosuccinate lyase (EC 4.3.2.1). Genes: argH (DY218_00600, A0A372MDF4)
  2-(N(omega)-L-arginino)succinate = fumarate + L-arginine [RHEA:24020]

Not placed at a step:
Other members. Genes: DY218_28695 (A0A372LX66), argR (DY218_00605, A0A372MCE1)

Pathway: L-arginine biosynthesis (amino-acid biosynthesis) in Streptomyces triticagri.
